Glutathione metabolism in Campylobacter concisus UNSWCD
Subsystem of AGORA2 Campylobacter concisus UNSWCD, a genome-scale metabolic model of Campylobacter concisus UNSWCD, version 2.01. It holds 3 reactions and 7 genes.

1. Alanyl Aminopeptidase (Cys-Gly), EC 3.4.11.1, 3.4.11.2, 3.4.11.23, 3.4.13.-, 3.4.13.18
   L-cysteinylglycine + Water → L-cysteine + Glycine  (cytosol)
   Genes: UNSWCD_RS06195 or UNSWCD_RS02485 or UNSWCD_RS01445 or UNSWCD_RS08435 or (UNSWCD_RS05785 or UNSWCD_RS05210)

2. Gamma-glutamyltransferase, EC 2.3.2.2
   L-cysteinylglycine + L-glutamate → Reduced glutathione + Water  (cytosol)

3. trypanothione:hydroperoxide oxidoreductase
   N1,N8-Bis(glutathionyl)spermidine + Hydroperoxide ⇌ Water + ROH + Trypanothione disulfide  (cytosol)
   Genes: WP_002939956.1

Genes: UNSWCD_RS06195, UNSWCD_RS02485, UNSWCD_RS01445, UNSWCD_RS08435, UNSWCD_RS05785, UNSWCD_RS05210, WP_002939956.1